Organism: Lotus japonicus
Source: MapMan bin assignment (MapMan store resource 543)

Genes assigned to this bin (1):
- lotjagi4g1v0367600

MapMan bin: Cell division > DNA replication > elongation > DNA polymerase alpha complex > primase component POLA3
Identifier: 13.1.3.1.3
Parent bin: Cell division > DNA replication > elongation > DNA polymerase alpha complex
